AGORA2 Bittarella massiliensis GD6: Ubiquinone and other terpenoid-quinone biosynthesis
Organism: Bittarella massiliensis GD6
14 reactions and 1 gene.

reaction | equation | compartment | EC | gene rule | PMID
Chorismate pyruvate lyase | chorismate → 4-hydroxybenzoate + Pyruvate | cytosol | 4.1.3.40 | - | -
Hydroxybenzoate octaprenyltransferase | 4-hydroxybenzoate + all-trans-Octaprenyl diphosphate → 3-Octaprenyl-4-hydroxybenzoate + Diphosphate | cytosol | 2.5.1.39 | - | -
Octaprenyl-hydroxybenzoate decarboxylase | 3-Octaprenyl-4-hydroxybenzoate + H+ → 2-Octaprenylphenol + CO2 | cytosol | 4.1.1.- | - | -
2-Octaprenylphenol hydroxylase (anaerobic) | 2-Octaprenylphenol + 2 ATP + 3 H2O + NAD+ → 2-Octaprenyl-6-hydroxyphenol + 2 ADP + 3 H+ + NADH + 2 phosphate | cytosol | - | - | -
2-octaprenyl-6-hydroxyphenol methylase | 2-Octaprenyl-6-hydroxyphenol + S-Adenosyl-L-methionine → 2-Octaprenyl-6-methoxyphenol + S-Adenosyl-L-homocysteine + H+ | cytosol | 2.1.1.222, 2.1.1.64 | - | -
2-octaprenyl-6-methoxyphenol hydroxylase (anaerobic) | 2-Octaprenyl-6-methoxyphenol + 2 ATP + 3 H2O + NAD+ → 2-Octaprenyl-6-methoxy-1,4-benzoquinol + 2 ADP + 3 H+ + NADH + 2 phosphate | cytosol | 1.14.13.- | - | -
2-Octaprenyl-6-methoxy-benzoquinol methylase | 2-Octaprenyl-6-methoxy-1,4-benzoquinol + S-Adenosyl-L-methionine → 2-Octaprenyl-3-methyl-6-methoxy- 1,4-benzoquinol + S-Adenosyl-L-homocysteine + H+ | cytosol | 2.1.1.201 | - | -
2-Octaprenyl-3-methyl-6-methoxy-1,4-benzoquinol hydroxylase (anaerobic) | 2-Octaprenyl-3-methyl-6-methoxy- 1,4-benzoquinol + 2 ATP + 3 H2O + NAD+ → 2-Octaprenyl-3-methyl-5-hydroxy-6-methoxy-1,4-benzoquinol + 2 ADP + 3 H+ + NADH + 2 phosphate | cytosol | 1.14.13.- | - | -
3-Dimethylubiquinonol 3-methyltransferase | 2-Octaprenyl-3-methyl-5-hydroxy-6-methoxy-1,4-benzoquinol + S-Adenosyl-L-methionine → S-Adenosyl-L-homocysteine + H+ + Ubiquinol-8 | cytosol | 2.1.1.64 | - | -
S-adenosylmethione:2-demthylmenaquinone methyltransferase (menaquinone 7), reversed | S-Adenosyl-L-homocysteine + H+ + Menaquinone 7 → 2-Demethylmenaquinone 7 + S-Adenosyl-L-methionine | cytosol | 2.1.1.163 | - | -
1,4-dihydroxy-2-naphthoate polyprenyltransferase | 2-Demethylmenaquinone 7 + CO2 + NADH + Diphosphate → 1,4-Dihydroxy-2-naphthoate + all-trans-Heptaprenyl diphosphate + NAD+ | cytosol | 2.5.1.74 | - | -
1,4-dihydroxy-2-naphthoate octaprenyltransferase | 1,4-Dihydroxy-2-naphthoate + H+ + all-trans-Octaprenyl diphosphate → 2-Demethylmenaquinol 8 + CO2 + Diphosphate | cytosol | 2.5.1.74 | - | -
S-adenosylmethione:2-demthylmenaquinone methyltransferase (menaquinone 8) | 2-Demethylmenaquinone 8 + S-Adenosyl-L-methionine → S-Adenosyl-L-homocysteine + H+ + Menaquinone 8 | cytosol | - | BN3266_RS06295 | -
2-heptaprenyl-1,4-naphthoquinone methyltransferase (EC 2.1.1.163) | S-Adenosyl-L-methionine + Demethylphylloquinone ⇌ S-Adenosyl-L-homocysteine + H+ + phylloquinone | cytosol | 2.1.1.- | BN3266_RS06295 | -